# RNA processing > pre-mRNA splicing > U1/U2/U4/U5-associated Sm accessory ribonucleoprotein complex > component Sm-D2

Organism: Lotus japonicus
Source: MapMan bin assignment (PLAZA 5.0)

Genes assigned to this bin (2):
- Lj4g0004237
- Lj4g0026328

Identifier: 16.2.2.3
Parent bin: RNA processing > pre-mRNA splicing > U1/U2/U4/U5-associated Sm accessory ribonucleoprotein complex
